L-phenylalanine degradation in Litoreibacter halocynthiae

Class: Amino-acid degradation. Proteins placed by automatic annotation (unreviewed entries).

Other members. Genes: BDE40_0418 (A0A4R7LNU4)
